One subsystem of Gut microbiome atlas model msp_0664, a genome-scale metabolic model of unclassified Ruminococcaceae (metagenomic species pangenome msp_0664): 13 reactions.
The model file names no subsystems; reactions are grouped by the subsystem or pathway that their identifiers have in BiGG, VMH, KEGG or MetaCyc, so a group may be only a fragment of its pathway.

1. L-2-Aminoadipate:2-oxoglutarate aminotransferase, EC 2.6.1.39
   2-Oxoglutarate + L-2-Aminoadipate ⇌ L-Glutamate + 2-Oxoadipate  (cytosol)

2. Acetyl-L,L-diaminopimelate aminotransferase, EC 2.6.1.-
   2-Oxoglutarate + N-acetyl-LL-2,6-diaminopimelate ⇌ L-Glutamate + L-2-Acetamido-6-oxopimelate  (cytosol)

3. N-Succinyl-L-2,6-diaminoheptanedioate:2-ocoglytarate, EC 2.6.1.17
   2-Oxoglutarate + N-Succinyl-L-2,6-diaminopimelate ⇌ L-Glutamate + N-Succinyl-L-2-amino-6-oxopimelate  (cytosol)

4. Acetyl-CoA:L-2,3,4,5-tetrahydrodipicolinate N2-acetyltransferase, EC 2.3.1.89
   H2O + Acetyl-CoA + tetrahydrodipicolinate ⇌ CoA + L-2-Acetamido-6-oxopimelate  (cytosol)

5. N6-Acetyl-LL-2,6-diaminoheptanedioate amidohydrolase, EC 3.5.1.47
   H2O + N-acetyl-LL-2,6-diaminopimelate → Acetate + LL-2,6-Diaminopimelate  (cytosol)

6. LL-2,6-Diaminoheptanedioate 2-epimerase, EC 5.1.1.7
   LL-2,6-Diaminopimelate ⇌ meso-2,6-Diaminopimelate  (cytosol)

7. meso-2,6-Diaminoheptanedioate carboxy-lyase, EC 4.1.1.20
   H+ + meso-2,6-Diaminopimelate → CO2 + L-Lysine  (cytosol)

8. meso-2,6-diaminoheptanedioate:NADP+ oxidoreductase (deaminating), EC 1.4.1.16
   H2O + NADP + meso-2,6-Diaminopimelate ⇌ NADPH + NH3 + H+ + L-2-Amino-6-oxopimelate  (cytosol)

9. UDP-N-acetylmuramoyl-L-alanyl-D-glutamate:meso-2,6-, EC 6.3.2.13
   ATP + meso-2,6-Diaminopimelate + UDP-N-acetylmuramoyl-L-alanyl-D-glutamate → ADP + Phosphate + H+ + UDP-N-acetylmuramoyl-L-alanyl-D-gamma-glutamyl-meso-2-6-diaminopimelate  (cytosol)

10. UDP-N-acetylmuramoyl-L-alanyl-D-glutamyl-meso-2,6-, EC 6.3.2.10, 6.3.2.15
   ATP + Ala-Ala + UDP-N-acetylmuramoyl-L-alanyl-D-gamma-glutamyl-meso-2-6-diaminopimelate → ADP + Phosphate + H+ + UDP-N-acetylmuramoyl-L-alanyl-D-glutamyl-6-carboxy-L-lysyl-D-alanyl- D-alanine  (cytosol)

11. LL-2,6-diaminoheptanedioate:2-oxoglutarate aminotransferase, EC 2.6.1.83
   2-Oxoglutarate + LL-2,6-Diaminopimelate → H2O + L-Glutamate + H+ + tetrahydrodipicolinate  (cytosol)

12. 2,3,4,5-Tetrahydrodipicolinate:NAD+ oxidoreductase, EC 1.3.1.26
   NAD + tetrahydrodipicolinate ⇌ NADH + H+ + Dihydrodipicolinate  (cytosol)

13. 2,3,4,5-Tetrahydrodipicolinate:NADP+ oxidoreductase, EC 1.3.1.26
   NADP + tetrahydrodipicolinate ⇌ NADPH + H+ + Dihydrodipicolinate  (cytosol)

Subsystem: Lysine biosynthesis